Organism: Trachymyrmex septentrionalis. Proteins placed by automatic annotation (unreviewed entries).

Sub-pathway: AMP from adenosine
Step 1 of 1: adenosine kinase (EC 2.7.1.20). Genes: ALC56_04347 (A0A195FLI3)
  adenosine + ATP = AMP + ADP + H(+) [RHEA:20824]

Pathway: AMP biosynthesis via salvage pathway (purine metabolism) in Trachymyrmex septentrionalis.
